One subsystem of EMBL GEMs Pseudothermotoga hypogea DSM 11164 NBRC 106472, a genome-scale metabolic model of Pseudothermotoga hypogea DSM 11164 NBRC 106472: 5 reactions and 3 genes.
The model file names no subsystems; reactions are grouped by the subsystem or pathway that their identifiers have in BiGG, VMH, KEGG or MetaCyc, so a group may be only a fragment of its pathway.

1. Nicotinamide ribonucleotide phosphohydrolase, EC 3.1.3.5
   H2O + NMN → Phosphate + N Ribosylnicotinamide C11H15N2O5  (cytosol)
   Genes: WP_031505072.1 or WP_051368972.1

2. Purine nucleoside phosphorylase, EC 2.4.2.1
   Phosphate + N Ribosylnicotinamide C11H15N2O5 ⇌ H+ + Nicotinamide + Alpha-D-Ribose 1-phosphate  (cytosol)
   Genes: WP_031502677.1

3. Nucleotide phosphatase, EC 2.4.2.1
   H+ + Nicotinate + Alpha-D-Ribose 1-phosphate → Phosphate + Nicotinate D-ribonucleoside  (cytosol)
   Genes: WP_031502677.1

4. Nicotinate D-ribonucleotide synthase (ATP), EC 2.7.1.173
   ATP + Nicotinate D-ribonucleoside → ADP + H+ + Nicotinate D-ribonucleotide  (cytosol)

5. 5'-nucleotidase, EC 3.1.3.5
   H2O + Nicotinate D-ribonucleotide → Phosphate + Nicotinate D-ribonucleoside  (cytosol)
   Genes: WP_031505072.1 or WP_051368972.1

Genes: WP_031505072.1, WP_051368972.1, WP_031502677.1

Subsystem: NAD Metabolism